Organism: Gossypium hirsutum
Source: MapMan bin assignment (PLAZA 5.0)

Genes assigned to this bin (13):
Gohir.A08G064800, Gohir.A08G187000, Gohir.A09G218100, Gohir.A11G125100, Gohir.A12G003400, Gohir.D08G073300, Gohir.D08G073333, Gohir.D08G073366, Gohir.D08G205300, Gohir.D09G220580, Gohir.D09G220660, Gohir.D11G130300, Gohir.D12G003100

MapMan bin: Cytoskeleton organisation > microfilament network > actin-membrane compartment interaction > NET-type actin-membrane nexus protein families > actin-binding protein (NET1)
Identifier: 20.2.5.1.1
Parent bin: Cytoskeleton organisation > microfilament network > actin-membrane compartment interaction > NET-type actin-membrane nexus protein families
